Ddx20
Organism: Mus musculus (translated from human by orthology)
Evidence: text mining, prediction, high-throughput screens or automatic expansion of pathway diagrams; not curated as such by hand
Identifier: Q9JJY4
Protein name: Probable ATP-dependent RNA helicase DDX20

Text-mined or predicted regulation:
Cdk2 (Cyclin-dependent kinase 2) acts on Ddx20 [NetworKIN; PMID 17570479]
E2f4 (Transcription factor E2F4) regulates transcription of Ddx20 [HTRIdb, PAZAR, DoRothEA confidence D; PMID 17531812]
Egr1 (Early growth response protein 1) regulates transcription of Ddx20 [ENCODE-proximal, PAZAR, DoRothEA confidence D; PMID 20690147]
Egr2 (E3 SUMO-protein ligase EGR2) induces transcription of Ddx20 [ExTRI, RegNetwork, TRED, DoRothEA confidence D; PMID 14699164]
Nr5a1 (Steroidogenic factor 1) induces transcription of Ddx20 [ExTRI; PMID 18258677]
Transcription factors without a cited paper, each regulates transcription of Ddx20: Ctcf [ENCODE-proximal, HOCOMOCO, JASPAR, PAZAR, DoRothEA confidence C]; Ets1, Stat1, Tfap2c [PAZAR, DoRothEA confidence D]; Gata2 [HOCOMOCO, PAZAR, DoRothEA confidence C]
Phosphorylation at Thr689 by Ilk [PhosphoNetworks]